Organism: Physcomitrium patens
Source: MapMan bin assignment (PLAZA 5.0)

Genes assigned to this bin (2):
- LOC112275107 (protein SUPPRESSOR OF QUENCHING 1, chloroplastic)
- LOC112274399 (protein SUPPRESSOR OF QUENCHING 1, chloroplastic)

MapMan bin: Photosynthesis > photophosphorylation > photosystem II > photosynthetic acclimation > non-photochemical quenching (NPQ) > qH-type antenna quenching > NPQ-regulatory protein (SOQ1)
Identifier: 1.1.1.5.3.2.2
Parent bin: Photosynthesis > photophosphorylation > photosystem II > photosynthetic acclimation > non-photochemical quenching (NPQ) > qH-type antenna quenching
